Organism: Marinomonas posidonica IVIA-Po-181. Proteins placed by automatic annotation (unreviewed entries).

Sub-pathway: L-serine from 3-phospho-D-glycerate
Step 1 of 3: phosphoglycerate dehydrogenase (EC 1.1.1.95); 2-oxoglutarate reductase (EC 1.1.1.399). Genes: Mar181_3394 (F6CUJ0)
  (2R)-3-phosphoglycerate + NAD(+) = 3-phosphooxypyruvate + NADH + H(+) [RHEA:12641]
  (R)-2-hydroxyglutarate + NAD(+) = 2-oxoglutarate + NADH + H(+) [RHEA:49612]
Step 2 of 3: phosphoserine transaminase (EC 2.6.1.52). Genes: serC (Mar181_1211, F6CVE8)
  O-phospho-L-serine + 2-oxoglutarate = 3-phosphooxypyruvate + L-glutamate [RHEA:14329]
  4-(phosphooxy)-L-threonine + 2-oxoglutarate = (R)-3-hydroxy-2-oxo-4-phosphooxybutanoate + L-glutamate [RHEA:16573]
Step 3 of 3: phosphoserine phosphatase (EC 3.1.3.3). Genes: Mar181_2595 (F6CXZ4)
  O-phospho-D-serine + H2O = D-serine + phosphate [RHEA:24873]
  O-phospho-L-serine + H2O = L-serine + phosphate [RHEA:21208]

Pathway: L-serine biosynthesis (amino-acid biosynthesis) in Marinomonas posidonica IVIA-Po-181.
